A KEGG organism pathway
Organism: Rhodocyclaceae bacterium Thauera-like (Prokaryotes > Bacteria > Betaproteobacteria > unclassified Rhodocyclaceae)
The steps and any description are KEGG's general ones. This genome's genes are matched to them by orthology.

## Reaction sequence 1
Step 1: Acetyl-CoA <=> Acetyl phosphate. Acetyl-CoA + Orthophosphate <=> CoA + Acetyl phosphate (R00230, EC 2.3.1.8). Catalysed by phosphate acetyltransferase: B4966_00800.
Step 2: Acetyl phosphate <=> Acetate. ATP + Acetate <=> ADP + Acetyl phosphate (R00315, EC 2.7.2.1). Catalysed by acetate kinase: B4966_00795.

## Reaction sequence 2 (genes listed for only part of it)
Step 1: Acetyl-CoA => Pyruvate. Reaction R01196 or R10866. No gene is listed for this step.
Step 2: Pyruvate => Phosphoenolpyruvate. ATP + Pyruvate + H2O <=> AMP + Phosphoenolpyruvate + Orthophosphate (R00199, EC 2.7.9.2). Catalysed by pyruvate, water dikinase: B4966_05565.
Step 3: Phosphoenolpyruvate => Oxaloacetate. Orthophosphate + Oxaloacetate <=> H2O + Phosphoenolpyruvate + CO2 (R00345, EC 4.1.1.31). Catalysed by phosphoenolpyruvate carboxylase: B4966_12435.
Step 4: Oxaloacetate => (S)-Malate. (S)-Malate + NAD+ <=> Oxaloacetate + NADH + H+ (R00342, EC 1.1.1.37). Catalysed by malate dehydrogenase: B4966_07190.
Step 5: (S)-Malate <=> Fumarate. (S)-Malate <=> Fumarate + H2O (R01082, EC 4.2.1.2). Catalysed by fumarate hydratase, class I: B4966_09330.
Step 6: Fumarate <=> Succinate. Quinone + Succinate <=> Hydroquinone + Fumarate (R02164, EC 1.3.5.1). Catalysed by succinate dehydrogenase flavoprotein subunit: B4966_07210; succinate dehydrogenase iron-sulfur subunit: sdhB (B4966_07215); succinate dehydrogenase cytochrome b subunit: B4966_07200; succinate dehydrogenase membrane anchor subunit: B4966_07205.
Step 7: Succinate => Succinyl-CoA. ATP + Succinate + CoA <=> ADP + Orthophosphate + Succinyl-CoA (R00405, EC 6.2.1.5). Catalysed by succinyl-CoA synthetase alpha subunit: B4966_11585; succinyl-CoA synthetase beta subunit: B4966_11590.
Step 8: Succinyl-CoA => 2-Oxoglutarate. Reaction R01197. No gene is listed for this step.
Step 9: 2-Oxoglutarate => Isocitrate. Isocitrate + NADP+ <=> 2-Oxoglutarate + CO2 + NADPH + H+ (R00267, EC 1.1.1.42). Catalysed by isocitrate dehydrogenase: B4966_03615.
Step 10: Isocitrate => cis-Aconitate. Isocitrate <=> cis-Aconitate + H2O (R01900, EC 4.2.1.3). Catalysed by aconitate hydratase: B4966_07380; aconitate hydratase 2 / 2-methylisocitrate dehydratase: B4966_07385.
Step 11: cis-Aconitate => Citrate. Citrate <=> cis-Aconitate + H2O (R01325, EC 4.2.1.3). Catalysed by aconitate hydratase: B4966_07380; aconitate hydratase 2 / 2-methylisocitrate dehydratase: B4966_07385.
Step 12: Citrate => (3S)-Citryl-CoA. Reaction R01322. No gene is listed for this step.
Step 13: (3S)-Citryl-CoA => Oxaloacetate + Acetyl-CoA. Reaction R00354. No gene is listed for this step.

## Further reactions
  Acetyl-CoA => Malonyl-CoA. ATP + Acetyl-CoA + HCO3- <=> ADP + Orthophosphate + Malonyl-CoA (R00742, EC 6.4.1.2). Catalysed by acetyl-CoA carboxylase, biotin carboxylase subunit: B4966_12750; acetyl-CoA carboxylase carboxyl transferase subunit alpha: B4966_02990; acetyl-CoA carboxylase carboxyl transferase subunit beta: B4966_04345; acetyl-CoA carboxylase biotin carboxyl carrier protein: B4966_12745.
  (R)-Methylmalonyl-CoA <=> Succinyl-CoA (R00833, EC 5.4.99.2). Catalysed by methylmalonyl-CoA mutase: B4966_02015.
  Acetoacetyl-CoA => Acetyl-CoA. 2 Acetyl-CoA <=> CoA + Acetoacetyl-CoA (R00238, EC 2.3.1.9). Catalysed by acetyl-CoA C-acetyltransferase: B4966_00570, B4966_09005, B4966_01470.
  CO2 => CO. CO + H2O + 2 Oxidized ferredoxin <=> CO2 + 2 Reduced ferredoxin + 2 H+ (R07157, EC 1.2.7.4). Catalysed by anaerobic carbon-monoxide dehydrogenase iron sulfur subunit: B4966_01400.
  10-Formyltetrahydrofolate => 5,10-Methenyltetrahydrofolate. 5,10-Methenyltetrahydrofolate + H2O <=> 10-Formyltetrahydrofolate + H+ (R01655, EC 3.5.4.9). Catalysed by methylenetetrahydrofolate dehydrogenase (NADP+) / methenyltetrahydrofolate cyclohydrolase: B4966_12125.
  5,10-Methenyltetrahydrofolate => 5,10-Methylenetetrahydrofolate. 5,10-Methylenetetrahydrofolate + NADP+ <=> 5,10-Methenyltetrahydrofolate + NADPH (R01220, EC 1.5.1.5). Catalysed by methylenetetrahydrofolate dehydrogenase (NADP+) / methenyltetrahydrofolate cyclohydrolase: B4966_12125.
  5,10-Methylenetetrahydrofolate => 5-Methyltetrahydrofolate. 5-Methyltetrahydrofolate + NAD+ <=> 5,10-Methylenetetrahydrofolate + NADH + H+ (R07168, EC 1.5.1.54). Catalysed by methylenetetrahydrofolate reductase (NADH): B4966_01675.
  Acetate => Acetyl-CoA. ATP + Acetate + CoA <=> AMP + Diphosphate + Acetyl-CoA (R00235, EC 6.2.1.1). Catalysed by acetyl-CoA synthetase: B4966_06465, B4966_09325.

Name of this pathway: Carbon fixation pathways in prokaryotes - Rhodocyclaceae bacterium Thauera-like
KEGG pathway rbh00720
Class: Metabolism > Energy metabolism

## Modules complete in this genome
  Phosphate acetyltransferase-acetate kinase pathway, acetyl-CoA => acetate (M00579)
